Organism: Rattus norvegicus

Inferred computationally, by protein orthology, from the curated human pathway; names of forms and residue numbers follow that pathway's proteins.

Steps in order:

(1) SMARCD1 binds SMARCC1 homodimer
2 SMARCC1 + Smarcd1 => SMARCC1 dimer:SMARCD1
Location: nucleoplasm
Where:
  SMARCC1 dimer:SMARCD1 = complex of 2 SMARCC1, Smarcd1
References, PMID: 30343899, 19279220
Next: step 2

(2) SMARCE1 and SMARCB1 bind SMARCC1 dimer:SMARCD1
Smarce1 + SMARCB1 + SMARCC1 dimer:SMARCD1 => SMARCC1 dimer:SMARCD1:SMARCE1:SMARCB1
Location: nucleoplasm
Where:
  SMARCC1 dimer:SMARCD1:SMARCE1:SMARCB1 = complex of Smarce1, SMARCB1, SMARCC1 dimer:SMARCD1
References, PMID: 30343899, 33053319, 32001526, 28945250, 27941797
Next: step 3

(3) ARID1 binds SMARCC1 dimer:SMARCD1:SMARCE1:SMARCB1
ARID1A,B + SMARCC1 dimer:SMARCD1:SMARCE1:SMARCB1 => SMARCC1 dimer:SMARCD1:SMARCE1:SMARCB1:ARID1
Location: nucleoplasm
Where:
  ARID1A,B = any of ARID1A, ARID1B
  SMARCC1 dimer:SMARCD1:SMARCE1:SMARCB1:ARID1 = complex of ARID1A,B, SMARCC1 dimer:SMARCD1:SMARCE1:SMARCB1
References, PMID: 32958894, 26716708, 30343899, 33053319, 32001526, 24090879, 22952240, 37031881, 30123105, 33748136, 23785148
Next: step 4

(4) DPF1,2,3 binds SMARCC1 dimer:SMARCD1:SMARCE1:SMARCB1:ARID1
DPF1,2,3 + SMARCC1 dimer:SMARCD1:SMARCE1:SMARCB1:ARID1 => SMARCC1 dimer:SMARCD1:SMARCE1:SMARCB1:ARID1:DPF1,2,3
Location: nucleoplasm
Where:
  DPF1,2,3 = any of DPF1, DPF2, DPF3
  SMARCC1 dimer:SMARCD1:SMARCE1:SMARCB1:ARID1:DPF1,2,3 = complex of ARID1A,B, SMARCC1 dimer:SMARCD1:SMARCE1:SMARCB1, DPF1,2,3
References, PMID: 28533407, 17640523, 18765789, 33053319, 30343899, 32001526, 39511190
Next: step 5

(5) SS18-containing ATPase complex binds SMARCC1 dimer:SMARCD1:SMARCE1:SMARCB1:ARID1:DPF1,2,3
SMARCC1 dimer:SMARCD1:SMARCE1:SMARCB1:ARID1:DPF1,2,3 + SS18 ATPase complex => cBAF
Location: nucleoplasm
Where:
  SS18 ATPase complex = complex of SMARCA2,SMARCA4, ACTL6A, BCL7A,B,C, Actg1(1-375), SS18,SS18L1
  SMARCA2,SMARCA4 = any of SMARCA2, Smarca4(1-1647)
  BCL7A,B,C = any of BCL7A, BCL7B, BCL7C
  SS18,SS18L1 = any of SS18, SS18L1
  cBAF = complex of ARID1A,B, SMARCC1 dimer:SMARCD1:SMARCE1:SMARCB1, DPF1,2,3, SS18 ATPase complex
References, PMID: 38081975, 33053319, 30343899, 32001526, 23644491

Genes (18): Actg1, Actl6a, Arid1a, Arid1b, Bcl7a, Bcl7b, Bcl7c, Dpf1, Dpf2, Dpf3, Smarca2, Smarca4, Smarcb1, Smarcc1, Smarcd1, Smarce1, Ss18, Ss18l1

These steps make up the pathway: Formation of the canonical BAF (cBAF) complex
Reactome R-RNO-9933937

Part of: SWI/SNF chromatin remodelers

References, PMID: 32958894, 16153702, 27941795, 33053319, 20951942, 32303701, 8895581, 27941796, 8804307, 19279218, 32001526, 30343899, 33143733, 37031881